Dioxin degradation in Pectobacterium wasabiae (strain WPP163)
Subsystem of Path2Models BMID000000141064, a genome-scale metabolic model of Pectobacterium wasabiae (strain WPP163). It holds 2 reactions and 3 genes.
The model assigns no subsystems; reactions are grouped by the KEGG pathway of their KEGG reaction, so a group may be only a fragment of its pathway. Arrows are two-way because the pipeline did not curate directions.

- H(+) + NADH(2-) + acetyl-CoA(4-) <-> CoA + acetaldehyde + NAD(+) in the intracellular. acetaldehyde:NAD+ oxidoreductase (CoA-acetylating) (EC 1.2.1.10), encoded by Pecwa_2284.
- (3E)-2-oxohex-3-enedioate <-> (3E)-2-oxohex-3-enedioate in the intracellular. R03966 (EC 5.3.2.-, 5.3.2.6), encoded by Pecwa_0970 or Pecwa_2353.